KDO(2)-lipid A biosynthesis in Marinobacter vulgaris

Class: Glycolipid biosynthesis. Proteins placed by automatic annotation (unreviewed entries).

Sub-pathway: KDO(2)-lipid A from CMP-3-deoxy-D-manno-octulosonate and lipid IV(A)
Step 3 of 4: Kdo2-lipid IVA acyltransferase (EC 2.3.1.241). Genes: lpxL (DIT71_15595, A0A2V3ZK73)
  an alpha-Kdo-(2->4)-alpha-Kdo-(2->6)-lipid IVA + a fatty acyl-[ACP] = an alpha-Kdo-(2->4)-alpha-Kdo-(2->6)-(acyl)-lipid IVA + holo-[ACP] [RHEA:69396]

Not placed at a step:
Other members. Genes: acpP (DIT71_10475, A0A2V3ZK95)
